# Protein homeostasis > ubiquitin-proteasome system > 26S proteasome > 19S regulatory particle > ATPase components > regulatory component RPT5

Organism: Setaria italica
Source: MapMan bin assignment (PLAZA 5.0)

Genes assigned to this bin (2):
- Seita.1G355700
- Seita.4G056700

Identifier: 19.2.5.2.1.5
Parent bin: Protein homeostasis > ubiquitin-proteasome system > 26S proteasome > 19S regulatory particle > ATPase components
